Glycerophospholipid metabolism in Paludibaculum fermentans

Class: Membrane lipid metabolism. Proteins placed by automatic annotation (unreviewed entries).

Member: glycerol-3-phosphate dehydrogenase [NAD(P)(+)] (EC 1.1.1.94); glycerol-3-phosphate dehydrogenase (NAD(+)) (EC 1.1.1.8). Genes: gpsA (IRI77_36035, A0A7S7SKA5)
  sn-glycerol 3-phosphate + NAD(+) = dihydroxyacetone phosphate + NADH + H(+) [RHEA:11092]
  sn-glycerol 3-phosphate + NADP(+) = dihydroxyacetone phosphate + NADPH + H(+) [RHEA:11096]
